Organism: Fragaria vesca
Source: MapMan bin assignment (PLAZA 5.0)

Genes assigned to this bin (1):
- FvH4_1g23970

MapMan bin: Nucleotide metabolism > deoxynucleotides > biosynthesis > ribonucleoside-diphosphate reductase heterodimer > large subunit
Identifier: 6.3.1.1.1
Parent bin: Nucleotide metabolism > deoxynucleotides > biosynthesis > ribonucleoside-diphosphate reductase heterodimer
